Organism: Mus musculus (translated from human by orthology)
Evidence: text mining, prediction, high-throughput screens or automatic expansion of pathway diagrams; not curated as such by hand

Text-mined or predicted regulation:
- Transcription factors without a cited paper, each regulates transcription of [this gene product]: Ctcf [ARACNe-GTEx, PAZAR, DoRothEA confidence D]; Ets1, Foxa1, Runx1, Spi1, Tfap2c [PAZAR, DoRothEA confidence D]

Target: Cpne3
Identifier: Q8BT60
Protein name: Copine-3